Lipoprotein biosynthesis (signal peptide cleavage) in Novipirellula aureliae

Class: Protein modification. Proteins placed by automatic annotation (unreviewed entries).

Other members. Genes: lspA (Q31b_26160, A0A5C6DZG8)
